L-methionine degradation I (to L-homocysteine)

Organism: Oryza nivara
Source: OnivaraCyc enzyme list, placed on PMN pathways by enzyme name (computationally predicted pathway/genome database)

Reactions in order:
1. ATP + L-methionine + H2O => S-adenosyl-L-methionine + phosphate + diphosphate (EC 2.5.1.6; S-ADENMETSYN-RXN)
   enzyme: methionine adenosyltransferase, encoded by ONIVA05G02340, ONIVA01G14490, ONIVA01G09020
2. S-adenosyl-L-methionine + a demethylated methyl acceptor => S-adenosyl-L-homocysteine + a methylated methyl acceptor + H+ (EC 2.1.1; RXN-7605)
   no enzyme is linked to this step in the database
3. S-adenosyl-L-homocysteine + H2O => L-homocysteine + adenosine (EC 3.3.1.1; ADENOSYLHOMOCYSTEINASE-RXN)
   enzyme: adenosylhomocysteinase, encoded by ONIVA11G12400

Genes (4): ONIVA05G02340, ONIVA01G14490, ONIVA01G09020, ONIVA11G12400

Identifier: METHIONINE-DEG1-PWY
Pathway class: L-methionine Degradation
Evidence in the reference record: computational

Summary (from the reference record of this pathway):
In the degradation pathway shown here, L-methionine is first metabolized toS-adenosyl-L-methionine (SAM), a compound that mediates most biological methylations. In the second reaction, the S-methyl group is transferred to other acceptors in a transmethylation step. The product, S-adenosyl-L-homocysteine, is then hydrolyzed to L-homocysteine and adenosine. L-homocysteine is a branch point. In rats and humans approximately half of the homocysteine formed is remethylated back to methionine via two salvage pathways, one involving methionine synthase (EC 2.1.1.13), and the other involving betaine-homocysteine S-methyltransferase (EC 2.1.1.5) (see methionine salvage II (mammalia)). The remainder of the homocysteine is degraded further. The first step is the condensation with serine to form L-cystathionine. cystathionine γ-lyase catalyzes cleavage of the C-γ-S bond of L-cystathionine, yielding L-cysteine, 2-oxobutanoate and ammonia in a transsulfuration reaction (see cysteine biosynthesis/homocysteine degradation) [PMID 3309559, 15539209].
